Predicted complex RBM34-SPTY2D1
Organism: Homo sapiens
Complex Portal accession: CPX-25017

Components:
RBM34 (RNA-binding protein 34, UniProt P42696)
SPTY2D1 (Protein SPT2 homolog, UniProt Q68D10)

hu.MAP: huMAP3_04541.1
Evidence: machine learning method evidence used in automatic assertion (ECO:0008004)